Organism: Marinomonas balearica. Proteins placed by automatic annotation (unreviewed entries).

Sub-pathway: S-methyl-5-thio-alpha-D-ribose 1-phosphate from S-methyl-5'-thioadenosine (hydrolase route)
Step 1 of 2: adenosylhomocysteine nucleosidase (EC 3.2.2.9); methylthioadenosine nucleosidase (EC 3.2.2.16). Genes: mtnN (DFP79_2424, A0A4R6M844)
  S-methyl-5'-thioadenosine + H2O = 5-(methylsulfanyl)-D-ribose + adenine [RHEA:13617]
  5'-deoxyadenosine + H2O = 5-deoxy-D-ribose + adenine [RHEA:29859]
  S-adenosyl-L-homocysteine + H2O = S-(5-deoxy-D-ribos-5-yl)-L-homocysteine + adenine [RHEA:17805]

Pathway: L-methionine biosynthesis via salvage pathway (amino-acid biosynthesis) in Marinomonas balearica.
